A KEGG organism pathway
Organism: Nitrosomonas communis (Prokaryotes > Bacteria > Betaproteobacteria > Nitrosomonas)
The steps and any description are KEGG's general ones. This genome's genes are matched to them by orthology.

Reactions:
  2-Oxo-2,3-dihydrofuran-5-acetate => 3-Oxoadipate. 2-Oxo-2,3-dihydrofuran-5-acetate + H2O <=> 3-Oxoadipate (R02991, EC 3.1.1.24). Catalysed by 3-oxoadipate enol-lactonase: AAW31_09925.
  2-Hydroxymuconate <=> gamma-Oxalocrotonate (R03966, EC 5.3.2.6). Catalysed by 4-oxalocrotonate tautomerase: AAW31_12345.
  3-Oxoadipyl-CoA => Succinyl-CoA + Acetyl-CoA. Succinyl-CoA + Acetyl-CoA <=> CoA + 3-Oxoadipyl-CoA (R00829, EC 2.3.1.16). Catalysed by acetyl-CoA acyltransferase: AAW31_14955.
  3,4-Dihydroxybenzoate => 3-Carboxy-cis,cis-muconate. 3,4-Dihydroxybenzoate + Oxygen <=> 3-Carboxy-cis,cis-muconate (R01631, EC 1.13.11.3). Catalysed by protocatechuate 3,4-dioxygenase, beta subunit: AAW31_07705.
  2-Carboxy-2,5-dihydro-5-oxofuran-2-acetate <=> 2-Oxo-2,3-dihydrofuran-5-acetate. 2-Carboxy-2,5-dihydro-5-oxofuran-2-acetate <=> 2-Oxo-2,3-dihydrofuran-5-acetate + CO2 (R03470, EC 4.1.1.44). Catalysed by 4-carboxymuconolactone decarboxylase: AAW31_13995.
  3-Hydroxypimeloyl-CoA => 3-Oxopimeloyl-CoA. 3-Hydroxypimeloyl-CoA + NAD+ <=> 3-Oxopimeloyl-CoA + NADH + H+ (R05305, EC 1.1.1.35). Catalysed by 3-hydroxyacyl-CoA dehydrogenase: AAW31_14950.
  3-Oxopimeloyl-CoA => Glutaryl-CoA. 3-Oxopimeloyl-CoA + CoA <=> Glutaryl-CoA + Acetyl-CoA (R05586, EC 2.3.1.16). Catalysed by acetyl-CoA acyltransferase: AAW31_14955.
  Acetoacetyl-CoA => Acetyl-CoA. 2 Acetyl-CoA <=> CoA + Acetoacetyl-CoA (R00238, EC 2.3.1.16, 2.3.1.9). Catalysed by acetyl-CoA C-acetyltransferase: AAW31_08480; acetyl-CoA acyltransferase: AAW31_14955.

Name of this pathway: Benzoate degradation - Nitrosomonas communis
KEGG pathway nco00362
Class: Metabolism > Xenobiotics biodegradation and metabolism
